# Glyoxylate and dicarboxylate metabolism - Sphingobium cloacae
KEGG pathway sclo00630
Organism: Sphingobium cloacae (Prokaryotes > Bacteria > Alphaproteobacteria > Sphingobium)
Genes are placed on KEGG's reference pathway by orthology. The organism may not use every step.
Only part of this genome's gene assignments is listed here.
Class: Metabolism > Carbohydrate metabolism

## Glyoxylate cycle (module M00012, complete in this genome)
1) Acetyl-CoA + Oxaloacetate <=> Citrate. Citrate + CoA <=> Acetyl-CoA + H2O + Oxaloacetate (R00351, EC 2.3.3.1, 2.3.3.5). Catalysed by citrate synthase: SCLO_1011420; 2-methylcitrate synthase: SCLO_1025270.
2) Citrate <=> cis-Aconitate. Citrate <=> cis-Aconitate + H2O (R01325, EC 4.2.1.3). Catalysed by aconitate hydratase: SCLO_1008260.
3) cis-Aconitate <=> Isocitrate. Isocitrate <=> cis-Aconitate + H2O (R01900, EC 4.2.1.3). Catalysed by aconitate hydratase: SCLO_1008260.
4) Isocitrate => Glyoxylate. Isocitrate <=> Succinate + Glyoxylate (R00479, EC 4.1.3.1). Catalysed by isocitrate/methylisocitrate lyase: SCLO_1030750.
5) Acetyl-CoA + Glyoxylate => (S)-Malate. (S)-Malate + CoA <=> Acetyl-CoA + H2O + Glyoxylate (R00472, EC 2.3.3.9). Catalysed by malate synthase: SCLO_1006130. Alternatively: L-Malyl-CoA <=> Acetyl-CoA + Glyoxylate (R00473). Then: L-Malyl-CoA + H2O <=> (S)-Malate + CoA (R10612, EC 3.1.2.30). Catalysed by (3S)-malyl-CoA thioesterase: SCLO_1015050.
6) (S)-Malate <=> Oxaloacetate. (S)-Malate + NAD+ <=> Oxaloacetate + NADH + H+ (R00342, EC 1.1.1.37). Catalysed by malate dehydrogenase: SCLO_1014500.

## Propanoyl-CoA metabolism, propanoyl-CoA => succinyl-CoA (module M00741, complete in this genome)
1) Propanoyl-CoA => (S)-Methylmalonyl-CoA. ATP + Propanoyl-CoA + HCO3- <=> ADP + Orthophosphate + (S)-Methylmalonyl-CoA (R01859, EC 6.4.1.3). Catalysed by propionyl-CoA carboxylase alpha subunit: SCLO_1009160; propionyl-CoA carboxylase beta subunit: SCLO_1009200.
2) (S)-Methylmalonyl-CoA => (R)-Methylmalonyl-CoA. (R)-Methylmalonyl-CoA <=> (S)-Methylmalonyl-CoA (R02765, EC 5.1.99.1). Catalysed by methylmalonyl-CoA/ethylmalonyl-CoA epimerase: SCLO_1009190.
3) (R)-Methylmalonyl-CoA <=> Succinyl-CoA (R00833, EC 5.4.99.2). Catalysed by methylmalonyl-CoA mutase: SCLO_1009180.

## Ethylmalonyl pathway (module M00373, partly present)
1) Acetyl-CoA => Acetoacetyl-CoA. 2 Acetyl-CoA <=> CoA + Acetoacetyl-CoA (R00238, EC 2.3.1.16, 2.3.1.9). Catalysed by acetyl-CoA C-acetyltransferase: SCLO_1000710, SCLO_1001480, SCLO_1004050, SCLO_1006420, SCLO_1006510, SCLO_1009140, SCLO_1012590, SCLO_1028370.
2) Acetoacetyl-CoA => (R)-3-Hydroxybutanoyl-CoA. (R)-3-Hydroxybutanoyl-CoA + NADP+ <=> Acetoacetyl-CoA + NADPH + H+ (R01977, EC 1.1.1.36). Catalysed by acetoacetyl-CoA reductase: SCLO_1001490, SCLO_1001510, SCLO_1002010, SCLO_1031440.
3) (R)-3-Hydroxybutanoyl-CoA => Crotonoyl-CoA. Reaction R03027.
4) Crotonoyl-CoA => (2S)-Ethylmalonyl-CoA. Reaction R09291.
5) (2S)-Ethylmalonyl-CoA <=> (2R)-Ethylmalonyl-CoA (R09979, EC 5.1.99.1). Catalysed by methylmalonyl-CoA/ethylmalonyl-CoA epimerase: SCLO_1009190.
6) (2R)-Ethylmalonyl-CoA => (2S)-Methylsuccinyl-CoA. Reaction R09292.
7) (2S)-Methylsuccinyl-CoA => 2-Methylfumaryl-CoA. (2S)-Methylsuccinyl-CoA + Electron-transferring flavoprotein <=> 2-Methylfumaryl-CoA + Reduced electron-transferring flavoprotein (R09293, EC 1.3.8.12). Catalysed by (2S)-methylsuccinyl-CoA dehydrogenase: SCLO_1006500.
8) 2-Methylfumaryl-CoA => L-erythro-3-Methylmalyl-CoA. Reaction R05076.
9) L-erythro-3-Methylmalyl-CoA => Propanoyl-CoA + Glyoxylate. Reaction R00934.
10) Glyoxylate <=> L-Malyl-CoA. Reaction R00473.
11) L-Malyl-CoA => (S)-Malate. Reaction R10612 (SCLO_1015050), as in step 5 of module M00012.
12) From the product of step 9: Propanoyl-CoA => (S)-Methylmalonyl-CoA. Reaction R01859 (SCLO_1009160, SCLO_1009200), as in step 1 of module M00741.
13) (S)-Methylmalonyl-CoA => (R)-Methylmalonyl-CoA. Reaction R02765 (SCLO_1009190), as in step 2 of module M00741.
14) (R)-Methylmalonyl-CoA => Succinyl-CoA. Reaction R00833 (SCLO_1009180), as in step 3 of module M00741.

## Further reactions
2-Phosphoglycolate => Glycolate. 2-Phosphoglycolate + H2O <=> Glycolate + Orthophosphate (R01334, EC 3.1.3.18). Catalysed by phosphoglycolate phosphatase: SCLO_1014450, SCLO_1020220.
Hydrogen peroxide => Oxygen. 2 Hydrogen peroxide <=> Oxygen + 2 H2O (R00009, EC 1.11.1.6). Catalysed by catalase: SCLO_1002900, SCLO_1026110.
Glycine => L-Serine. 5,10-Methylenetetrahydrofolate + Glycine + H2O <=> Tetrahydrofolate + L-Serine (R00945, EC 2.1.2.1). Catalysed by glycine hydroxymethyltransferase: SCLO_1005980.
Hydroxypyruvate => D-Glycerate. D-Glycerate + NAD+ <=> Hydroxypyruvate + NADH + H+ (R01388, EC 1.1.1.26). Catalysed by glyoxylate reductase: SCLO_1008280.
D-Glycerate => 3-Phospho-D-glycerate. ATP + D-Glycerate <=> ADP + 3-Phospho-D-glycerate (R01514, EC 2.7.1.31). Catalysed by D-glycerate 3-kinase: SCLO_1010710.
Glycine => Ammonia. Glycine + Tetrahydrofolate + NAD+ <=> 5,10-Methylenetetrahydrofolate + Ammonia + CO2 + NADH + H+ (R01221, EC 1.4.1.27). Catalysed by glycine cleavage system P protein (glycine dehydrogenase) subunit 1: SCLO_1029460; glycine cleavage system P protein (glycine dehydrogenase) subunit 2: SCLO_1029470; dihydrolipoyl dehydrogenase: SCLO_1007850, SCLO_1014460; glycine cleavage system T protein (aminomethyltransferase): SCLO_1029440.
Glycolate <=> Glyoxylate. Glycolate + NAD+ <=> Glyoxylate + NADH + H+ (R00717, EC 1.1.1.26). Catalysed by glyoxylate reductase: SCLO_1008280.
L-Glutamate => L-Glutamine. ATP + L-Glutamate + Ammonia <=> ADP + Orthophosphate + L-Glutamine (R00253, EC 6.3.1.2). Catalysed by glutamine synthetase: SCLO_1005150.
Acetate => Acetyl-CoA. ATP + Acetate + CoA <=> AMP + Diphosphate + Acetyl-CoA (R00235, EC 6.2.1.1). Catalysed by acetyl-CoA synthetase: SCLO_1019620.
4-Hydroxy-2-oxoglutarate <=> Pyruvate + Glyoxylate (R00470, EC 4.1.3.42). Catalysed by 2-dehydro-3-deoxyphosphogluconate aldolase / (4S)-4-hydroxy-2-oxoglutarate aldolase: SCLO_1012790.
N-Formylderivatives => Formate. 10-Formyltetrahydrofolate + H2O <=> Formate + Tetrahydrofolate (R00944, EC 3.5.1.10). Catalysed by formyltetrahydrofolate deformylase: SCLO_1008140.

## Modules complete in this genome
Glyoxylate cycle (M00012)
Propanoyl-CoA metabolism, propanoyl-CoA => succinyl-CoA (M00741)
Glycine cleavage system (M00621)
